Naphthalene degradation - Paenibacillus ihbetae
KEGG pathway pib00626
Organism: Paenibacillus ihbetae (Prokaryotes > Bacteria > Bacilli > Paenibacillus)
Projected from a reference pathway through KEGG orthologs, so not all of it need apply to this organism.
Only part of this genome's gene assignments is listed here.
Class: Metabolism > Xenobiotics biodegradation and metabolism

Reactions
  1-Hydroxymethylnaphthalene => 1-Naphthaldehyde. 1-Hydroxymethylnaphthalene + NAD+ <=> 1-Naphthaldehyde + NADH + H+ (R06917, EC 1.1.1.1). Catalysed by S-(hydroxymethyl)glutathione dehydrogenase / alcohol dehydrogenase: BBD41_02485, BBD41_07550, BBD41_21885; acetaldehyde dehydrogenase / alcohol dehydrogenase: BBD41_04765.
  (2-Naphthyl)methanol => 2-Naphthaldehyde. (2-Naphthyl)methanol + NAD+ <=> 2-Naphthaldehyde + NADH + H+ (R06927, EC 1.1.1.1). Catalysed by S-(hydroxymethyl)glutathione dehydrogenase / alcohol dehydrogenase: BBD41_02485, BBD41_07550, BBD41_21885; acetaldehyde dehydrogenase / alcohol dehydrogenase: BBD41_04765.
